Pathway: Selenocompound metabolism - Corynebacterium simulans
KEGG pathway csp00450
Organism: Corynebacterium simulans (Prokaryotes > Bacteria > Actinomycetota > Corynebacterium)
Projected from a reference pathway through KEGG orthologs, so not all of it need apply to this organism.
Class: Metabolism > Metabolism of other amino acids

Reactions:
  L-Selenocysteine => L-Alanine + Hydrogen selenide. L-Selenocysteine + Reduced acceptor <=> Hydrogen selenide + L-Alanine + Acceptor (R03599, EC 4.4.1.16). Catalysed by cysteine desulfurase / selenocysteine lyase: sufS (WM42_0133).
  Hydrogen selenide => Selenophosphoric acid. ATP + Hydrogen selenide + H2O <=> AMP + Selenophosphoric acid + Orthophosphate (R03595, EC 2.7.9.3). Catalysed by selenide, water dikinase: selD (WM42_0406).
  L-Seryl-tRNA(Sec) + Selenophosphoric acid => L-Selenocysteinyl-tRNA(Sec). L-Seryl-tRNA(Sec) + Selenophosphoric acid <=> L-Selenocysteinyl-tRNA(Sec) + Orthophosphate (R08219, EC 2.9.1.1). Catalysed by L-seryl-tRNA(Ser) seleniumtransferase: selA (WM42_0404).
  Selenate => Adenylyl selenate. ATP + Selenate <=> Diphosphate + Adenylyl selenate (R04929, EC 2.7.7.4). Catalysed by sulfate adenylyltransferase subunit 1: cysN (WM42_1681); sulfate adenylyltransferase subunit 2: cysD (WM42_1680).
  L-Selenocysteine => L-Selenocystathionine. O-Phosphorylhomoserine + L-Selenocysteine <=> L-Selenocystathionine + Orthophosphate (R04944, EC 2.5.1.48). Catalysed by cystathionine gamma-synthase: metB (WM42_1965).
  L-Selenocystathionine => Selenohomocysteine. L-Selenocystathionine + H2O <=> Selenohomocysteine + Ammonia + Pyruvate (R04941, EC 4.4.1.13). Catalysed by cysteine-S-conjugate beta-lyase: aecD (WM42_2117).
  Selenohomocysteine => L-Selenomethionine. Selenohomocysteine + 5-Methyltetrahydropteroyltri-L-glutamate <=> L-Selenomethionine + Tetrahydropteroyltri-L-glutamate (R09365, EC 2.1.1.14). Catalysed by 5-methyltetrahydropteroyltriglutamate--homocysteine methyltransferase: WM42_2307, WM42_1413.
  L-Selenomethionine => Selenomethionyl-tRNA(Met). ATP + L-Selenomethionine + tRNA(Met) <=> AMP + Diphosphate + Selenomethionyl-tRNA(Met) (R04773, EC 6.1.1.10). Catalysed by methionyl-tRNA synthetase: metG (WM42_0522).
  L-Selenocysteine => L-Selenocystathionine. O-Succinyl-L-homoserine + L-Selenocysteine <=> L-Selenocystathionine + Succinate (R04946, EC 2.5.1.48). Catalysed by cystathionine gamma-synthase: metB.
  Selenite => Hydrogen selenide. Hydrogen selenide + 3 NADP+ + 3 H2O <=> Selenite + 3 NADPH + 5 H+ (R03596, EC 1.8.1.9). Catalysed by thioredoxin reductase (NADPH): trxB (WM42_1451).
  Methylselenic acid => Methaneselenol. 2 NADPH + 2 H+ + Methylselenic acid <=> 2 NADP+ + 2 H2O + Methaneselenol (R09372, EC 1.8.1.9). Catalysed by thioredoxin reductase (NADPH): trxB.
